Ligand: Timp2
Organism: Rattus norvegicus
Protein name: Metalloproteinase inhibitor 2

Receptors in cell-cell communication lists:
Itga3: listed by ConnectomeDB2025; inferred from the human pair; PMID 12887919, 16326706
Itgb1 (Integrin beta-1): listed by ConnectomeDB2025; inferred from the human pair; PMID 12887919, 16326706
Mmp14 (Matrix metalloproteinase-14): listed by ConnectomeDB2025; inferred from the human pair; PMID 18055817
Mmp2 (72 kDa type IV collagenase): listed by ConnectomeDB2025; inferred from the human pair; PMID 12755684, 14631378